# Folate transport and metabolism - Uncinocarpus reesii
KEGG pathway ure04981
Organism: Uncinocarpus reesii (Eukaryotes > Fungi > Ascomycetes > Eurotiomycetes)
The steps and any description are KEGG's general ones. This genome's genes are matched to them by orthology.
Class: Organismal Systems > Digestive system

[Genes]
* UREG_02427: hypothetical protein [K01934; EC 6.3.3.2]
* UREG_07615: C-1-tetrahydrofolate synthase [K00288; EC 1.5.1.5, 3.5.4.9, 6.3.4.3]
* UREG_02453: methylenetetrahydrofolate reductase 1 [K25004; EC 1.5.1.53]
* UREG_03880: hypothetical protein [K25004; EC 1.5.1.53]
* UREG_04211: similar to vacuolar metal resistance ABC transporter [K05665; EC 7.6.2.3]
* UREG_01671: hypothetical protein [K05681]
* UREG_02290: hypothetical protein [K05681]
* UREG_02756: similar to folylpolyglutamate synthase [K01930; EC 6.3.2.17]
* UREG_02908: similar to folylpolyglutamate synthase [K01930; EC 6.3.2.17]
* UREG_00769: hypothetical protein [K00287; EC 1.5.1.3]
* UREG_00878: serine hydroxymethyltransferase [K00600; EC 2.1.2.1]
* UREG_06833: serine hydroxymethyltransferase [K00600; EC 2.1.2.1]
* UREG_02640: thymidylate synthase [K00560; EC 2.1.1.45]
